# RNA homeostasis > mRNA silencing > miRNA pathway > miRNA degradation > methylated miRNA exoribonuclease *(SDN1/2)

Organism: Solanum tuberosum
Source: MapMan bin assignment (Mercator4 v7, UniTato)

Genes assigned to this bin (1):
- Soltu.DM.10G024020

Identifier: 16.5.1.3.4
Parent bin: RNA homeostasis > mRNA silencing > miRNA pathway > miRNA degradation
